Pathway: Phenylalanine, tyrosine and tryptophan biosynthesis - Sodalis glossinidius
KEGG pathway sgl00400
Organism: Sodalis glossinidius (Prokaryotes > Bacteria > Enterobacteria > Sodalis)
The steps and any description are KEGG's general ones. This genome's genes are matched to them by orthology.
Class: Metabolism > Amino acid metabolism

Shikimate pathway, phosphoenolpyruvate + erythrose-4P => chorismate (module M00022, complete in this genome):
1) Phosphoenolpyruvate + D-Erythrose 4-phosphate => 2-Dehydro-3-deoxy-D-arabino-heptonate 7-phosphate. Phosphoenolpyruvate + D-Erythrose 4-phosphate + H2O <=> 2-Dehydro-3-deoxy-D-arabino-heptonate 7-phosphate + Orthophosphate (R01826, EC 2.5.1.54). Catalysed by 3-deoxy-7-phosphoheptulonate synthase: SG0578, SG0893, SG1427.
2) 2-Dehydro-3-deoxy-D-arabino-heptonate 7-phosphate => 3-Dehydroquinate. 2-Dehydro-3-deoxy-D-arabino-heptonate 7-phosphate <=> 3-Dehydroquinate + Orthophosphate (R03083, EC 4.2.3.4). Catalysed by 3-dehydroquinate synthase: SG2308.
3) 3-Dehydroquinate <=> 3-Dehydroshikimate. 3-Dehydroquinate <=> 3-Dehydroshikimate + H2O (R03084, EC 4.2.1.10). Catalysed by 3-dehydroquinate dehydratase II: SG0154.
4) 3-Dehydroshikimate <=> Shikimate. Shikimate + NADP+ <=> 3-Dehydroshikimate + NADPH + H+ (R02413, EC 1.1.1.25). Catalysed by shikimate dehydrogenase: SG2242.
5) Shikimate => Shikimate 3-phosphate. ATP + Shikimate <=> ADP + Shikimate 3-phosphate (R02412, EC 2.7.1.71). Catalysed by shikimate kinase: SG0634, SG2309.
6) Shikimate 3-phosphate <=> 5-O-(1-Carboxyvinyl)-3-phosphoshikimate. Phosphoenolpyruvate + Shikimate 3-phosphate <=> Orthophosphate + 5-O-(1-Carboxyvinyl)-3-phosphoshikimate (R03460, EC 2.5.1.19). Catalysed by 3-phosphoshikimate 1-carboxyvinyltransferase: SG0991.
7) 5-O-(1-Carboxyvinyl)-3-phosphoshikimate => Chorismate. 5-O-(1-Carboxyvinyl)-3-phosphoshikimate <=> Chorismate + Orthophosphate (R01714, EC 4.2.3.5). Catalysed by chorismate synthase: SG1627.

Tryptophan biosynthesis, chorismate => tryptophan (module M00023, complete in this genome):
1) Chorismate => Anthranilate. Chorismate + Ammonia <=> Anthranilate + Pyruvate + H2O (R00985, EC 4.1.3.27). Catalysed by anthranilate synthase component I: SG1402; anthranilate synthase component II: SG1401. Alternatively: Chorismate + L-Glutamine <=> Anthranilate + Pyruvate + L-Glutamate (R00986, EC 4.1.3.27). Catalysed by anthranilate synthase component I: SG1402; anthranilate synthase component II: SG1401.
2) Anthranilate <=> N-(5-Phospho-D-ribosyl)anthranilate. N-(5-Phospho-D-ribosyl)anthranilate + Diphosphate <=> Anthranilate + 5-Phospho-alpha-D-ribose 1-diphosphate (R01073, EC 2.4.2.18). Catalysed by anthranilate phosphoribosyltransferase: SG1400.
3) N-(5-Phospho-D-ribosyl)anthranilate <=> 1-(2-Carboxyphenylamino)-1-deoxy-D-ribulose 5-phosphate (R03509, EC 5.3.1.24). Catalysed by indole-3-glycerol phosphate synthase / phosphoribosylanthranilate isomerase: SG1399.
4) 1-(2-Carboxyphenylamino)-1-deoxy-D-ribulose 5-phosphate <=> Indoleglycerol phosphate. 1-(2-Carboxyphenylamino)-1-deoxy-D-ribulose 5-phosphate <=> Indoleglycerol phosphate + CO2 + H2O (R03508, EC 4.1.1.48). Catalysed by indole-3-glycerol phosphate synthase / phosphoribosylanthranilate isomerase: SG1399.
5) Indoleglycerol phosphate <=> L-Tryptophan. L-Serine + Indoleglycerol phosphate <=> L-Tryptophan + D-Glyceraldehyde 3-phosphate + H2O (R02722, EC 4.2.1.20). Catalysed by tryptophan synthase alpha chain: SG1397; tryptophan synthase beta chain: SG1398.

Phenylalanine biosynthesis, chorismate => phenylpyruvate => phenylalanine (module M00024, complete in this genome):
1) Chorismate <=> Prephenate (R01715, EC 5.4.99.5). Catalysed by chorismate mutase / prephenate dehydratase: SG0580; chorismate mutase / prephenate dehydrogenase: SG0579.
2) Prephenate => Phenylpyruvate. Prephenate <=> Phenylpyruvate + H2O + CO2 (R01373, EC 4.2.1.51). Catalysed by chorismate mutase / prephenate dehydratase: SG0580.
3) Phenylpyruvate <=> L-Phenylalanine. L-Phenylalanine + 2-Oxoglutarate <=> Phenylpyruvate + L-Glutamate (R00694, EC 2.6.1.1, 2.6.1.57, 2.6.1.9). Catalysed by aspartate aminotransferase: SG1006; histidinol-phosphate aminotransferase: SG1128; aromatic-amino-acid transaminase: SG2131.

Tyrosine biosynthesis, chorismate => HPP => tyrosine (module M00025, complete in this genome):
1) Chorismate <=> Prephenate. Reaction R01715 (SG0580, SG0579), as in step 1 of module M00024.
2) Prephenate <=> 3-(4-Hydroxyphenyl)pyruvate. Prephenate + NAD+ <=> 3-(4-Hydroxyphenyl)pyruvate + CO2 + NADH + H+ (R01728, EC 1.3.1.12). Catalysed by chorismate mutase / prephenate dehydrogenase: SG0579.
3) 3-(4-Hydroxyphenyl)pyruvate <=> L-Tyrosine. L-Tyrosine + 2-Oxoglutarate <=> 3-(4-Hydroxyphenyl)pyruvate + L-Glutamate (R00734, EC 2.6.1.1, 2.6.1.57, 2.6.1.9). Catalysed by aspartate aminotransferase: SG1006; histidinol-phosphate aminotransferase: SG1128; aromatic-amino-acid transaminase: SG2131.

Further reactions:
Prephenate => L-Arogenate. Oxaloacetate + L-Arogenate <=> L-Aspartate + Prephenate (R01731, EC 2.6.1.57). Catalysed by aromatic-amino-acid transaminase: SG2131.
L-Arogenate => L-Phenylalanine. L-Arogenate <=> L-Phenylalanine + H2O + CO2 (R00691, EC 4.2.1.51). Catalysed by chorismate mutase / prephenate dehydratase: SG0580.
Indoleglycerol phosphate <=> Indole. Indoleglycerol phosphate <=> Indole + D-Glyceraldehyde 3-phosphate (R02340, EC 4.2.1.20). Catalysed by tryptophan synthase alpha chain: SG1397; tryptophan synthase beta chain: SG1398.
Indole => L-Tryptophan. L-Serine + Indole <=> L-Tryptophan + H2O (R00674, EC 4.2.1.20). Catalysed by tryptophan synthase alpha chain: SG1397; tryptophan synthase beta chain: SG1398.

Modules complete in this genome:
Shikimate pathway, phosphoenolpyruvate + erythrose-4P => chorismate (M00022)
Tryptophan biosynthesis, chorismate => tryptophan (M00023)
Phenylalanine biosynthesis, chorismate => phenylpyruvate => phenylalanine (M00024)
Tyrosine biosynthesis, chorismate => HPP => tyrosine (M00025)
